Organism: Lentilitoribacter Alg239-R112, genome GCF_900537175.1 (Alphaproteobacteria); 6 of 9 orthologous groups of one pathway present.

- FolE, GTP cyclohydrolase I (COG0302; EC 3.5.4.16): G3W54_RS06640 (WP_162652313.1, 203 aa)
  GTP + H2O = 7,8-dihydroneopterin 3'-triphosphate + formate + H(+)
- FolB, Dihydroneopterin aldolase (COG1539; EC 4.1.2.25): G3W54_RS07245 (WP_162652417.1, 124 aa)
  7,8-dihydroneopterin = 6-hydroxymethyl-7,8-dihydropterin + glycolaldehyde
- FolK, 7,8-dihydro-6-hydroxymethylpterin-pyrophosphokinase (COG0801; EC 2.7.6.3): G3W54_RS07240 (WP_162652416.1, 173 aa)
  6-hydroxymethyl-7,8-dihydropterin + ATP = (7,8-dihydropterin-6-yl)methyl diphosphate + AMP + H(+)
- FolP, Dihydropteroate synthase (COG0294; EC 2.5.1.15): G3W54_RS07250 (WP_162652418.1, 299 aa)
  (7,8-dihydropterin-6-yl)methyl diphosphate + 4-aminobenzoate = 7,8-dihydropteroate + diphosphate
- FolC, Folylpolyglutamate synthase/Dihydrofolate synthase (COG0285; EC 6.3.2.12;EC 6.3.2.17): G3W54_RS17390 (WP_244627982.1, 453 aa)
  7,8-dihydropteroate + L-glutamate + ATP = 7,8-dihydrofolate + ADP + phosphate + H(+); (6S)-5,6,7,8-tetrahydrofolyl-(gamma-L-Glu)(n) + L-glutamate + ATP = (6S)-5,6,7,8-tetrahydrofolyl-(gamma-L-Glu)(n+1) + ADP + phosphate + H(+)
- FolA, Dihydrofolate reductase (COG0262; EC 1.5.1.3): G3W54_RS00380 (WP_162651180.1, 177 aa), G3W54_RS01085 (WP_162651315.1, 190 aa), G3W54_RS08255 (WP_162652602.1, 172 aa)
  (6S)-5,6,7,8-tetrahydrofolate + NADP(+) = 7,8-dihydrofolate + NADPH + H(+)
Not found in this genome: FolE2 (COG1469), NIF3 (COG0327), PhoA (COG1785)

Pathway or system: Folate biosynthesis.
